One subsystem of EMBL GEMs Stenotrophomonas ginsengisoli DSM 24757, a genome-scale metabolic model of Stenotrophomonas ginsengisoli DSM 24757: 4 reactions and 4 genes.
The model file names no subsystems; reactions are grouped by the subsystem or pathway that their identifiers have in BiGG, VMH, KEGG or MetaCyc, so a group may be only a fragment of its pathway.

- H2O + 2-Methylprop-2-enoyl-CoA => (S)-3-Hydroxyisobutyryl-CoA in the cytosol. 3-hydroxyacyl-CoA dehydratase (3-hydroxyisobutyryl-CoA) (mitochondria) (EC 4.2.1.17), no gene assigned.
- H2O + Trans-2-Methylbut-2-enoyl-CoA <=> (S)-3-Hydroxy-2-methylbutyryl-CoA in the cytosol. 2 Methylprop 2 enoyl CoA  2 Methylbut 2 enoyl CoA (EC 4.2.1.17), encoded by WP_057636210.1 or WP_057638194.1.
- NAD+ + (S)-3-Hydroxy-2-methylbutyryl-CoA <=> H+ + NADH + 2-Methyl-3-acetoacetyl-CoA in the cytosol. 3 hydroxyacyl CoA dehydrogenase  2 Methylacetoacetyl CoA (EC 1.1.1.35), encoded by WP_057639000.1.
- CoA + 2-Methyl-3-acetoacetyl-CoA => Acetyl-CoA + Propanoyl-CoA in the cytosol. 2-Methylacetyl-CoA thiolase (EC 2.3.1.9), encoded by WP_057639001.1.

Genes: WP_057636210.1, WP_057638194.1, WP_057639000.1, WP_057639001.1

Subsystem: Valine, leucine and isoleucine degradation